L-methionine biosynthesis via salvage pathway in Glonium stellatum

Class: Amino-acid biosynthesis. Proteins placed by automatic annotation (unreviewed entries).

Sub-pathway: S-methyl-5-thio-alpha-D-ribose 1-phosphate from S-methyl-5'-thioadenosine (phosphorylase route)
Step 1 of 1: S-methyl-5'-thioadenosine phosphorylase (EC 2.4.2.28). Genes: AOQ84DRAFT_362888 (A0A8E2F4M5)
  S-methyl-5'-thioadenosine + phosphate = 5-(methylsulfanyl)-alpha-D-ribose 1-phosphate + adenine [RHEA:11852]

Sub-pathway: L-methionine from S-methyl-5-thio-alpha-D-ribose 1-phosphate
Step 1 of 6: S-methyl-5-thioribose-1-phosphate isomerase (EC 5.3.1.23). Genes: MRI1 (AOQ84DRAFT_376901, A0A8E2F1M7)
  5-(methylsulfanyl)-alpha-D-ribose 1-phosphate = 5-(methylsulfanyl)-D-ribulose 1-phosphate [RHEA:19989]
Step 2 of 6: methylthioribulose 1-phosphate dehydratase (EC 4.2.1.109). Genes: MDE1 (AOQ84DRAFT_431952, A0A8E2EZY7)
  5-(methylsulfanyl)-D-ribulose 1-phosphate = 5-methylsulfanyl-2,3-dioxopentyl phosphate + H2O [RHEA:15549]
Step 5 of 6: acireductone dioxygenase (Ni(2+)-requiring) (EC 1.13.11.53); acireductone dioxygenase (Fe(2+)-requiring) (EC 1.13.11.54). Genes: ADI1 (AOQ84DRAFT_431218, A0A8E2JUF9)
  1,2-dihydroxy-5-(methylsulfanyl)pent-1-en-3-one + O2 = 3-(methylsulfanyl)propanoate + CO + formate + 2 H(+) [RHEA:14161]
  1,2-dihydroxy-5-(methylsulfanyl)pent-1-en-3-one + O2 = 4-methylsulfanyl-2-oxobutanoate + formate + 2 H(+) [RHEA:24504]
